EMBL GEMs Gordonia hydrophobica NBRC 16057: Aromatic Compound degradation
Organism: Gordonia hydrophobica NBRC 16057
4 reactions and 2 genes.
The model file names no subsystems; reactions are grouped by the subsystem or pathway that their identifiers have in BiGG, VMH, KEGG or MetaCyc, so a group may be only a fragment of its pathway.

1. Benzoate CoA ligase, EC 6.2.1.25
   ATP + CoA + 4 H+ + Benzoate -> AMP + Diphosphate + Benzoyl-CoA  (cytosol)
   Genes: WP_066162364.1

2. Succinyl:benzoate CoA transferase
   4 H+ + Succinyl-CoA + Benzoate <-> Succinate + Benzoyl-CoA  (cytosol)
   Genes: WP_066167763.1

3. Succinyl:4-hydroxybenzoate CoA transferase
   4-Hydroxybenzoate + Succinyl-CoA <-> Succinate + 4 hydroxybenoyl CoA  (cytosol)
   Genes: WP_066167763.1

4. 4-hydroxybenzoate--coenzyme A ligase, EC 6.2.1.27
   4-Hydroxybenzoate + ATP + CoA -> AMP + Diphosphate + 4 hydroxybenoyl CoA  (cytosol)
   Genes: WP_066162364.1